MapMan bin: Photosynthesis > photophosphorylation > photosystem II > assembly > membrane fusion protein (VIPP)
Species: Chenopodium quinoa
Database: MapMan bin assignment (PLAZA 5.0)
Identifier: 1.1.1.3.24
Parent bin: Photosynthesis > photophosphorylation > photosystem II > assembly

Genes assigned to this bin (1):
- LOC110701076 (membrane-associated protein VIPP1, chloroplastic-like)
